Carbohydrate-active enzymes of one genome, by CAZy family (locus or protein name [GenBank protein]).
Glycoside Hydrolases (GH) in 44 proteins; GlycosylTransferases (GT) in 19 proteins; Carbohydrate Esterases (CE) in 2 proteins; Carbohydrate-Binding Modules (CBM) in 15 proteins

GH1 (1): PUW47_08840 [WEB26357.1]
GH2 (2): PUW47_07575 [WEB26135.1]; PUW47_01020 [WEB26647.1]
GH2+CBM32+CBM32 (1): PUW47_02595 (fragment) [WEB26917.1]
GH3 (1): PUW47_03690 [WEB27104.1]
GH13 (3): PUW47_07225 [WEB26075.1]; PUW47_05555 [WEB25797.1]; PUW47_08555 [WEB26307.1]
GH16 (1): PUW47_02260 (fragment) [WEB26857.1]
GH20 (2): PUW47_07450 [WEB26113.1]; PUW47_00115 [WEB26491.1]
GH23 (1): PUW47_06360 [WEB25940.1]
GH25 (1): PUW47_00425 (fragment) [WEB26540.1]
GH25+CBM13+CBM13+CBM13 (1): PUW47_00240 [WEB26510.1]
GH25+CBM50+CBM50+CBM50 (1): PUW47_00430 (fragment) [WEB26541.1]
GH29 (1): PUW47_07070 [WEB26049.1]
GH30 (1): PUW47_01140 (fragment) [WEB26668.1]
GH33 (2): PUW47_09245 [WEB26426.1]; PUW47_09240 [WEB26425.1]
GH36 (1): PUW47_09355 [WEB26444.1]
GH42 (2): PUW47_07050 [WEB26047.1]; PUW47_01100 [WEB26661.1]
GH43 (2): PUW47_02080 [WEB26822.1]; PUW47_00050 [WEB26480.1]
GH51 (1): PUW47_00100 [WEB26490.1]
GH77 (1): PUW47_08105 (MalQ) [WEB26230.1]
GH84 (1): PUW47_08425 [WEB26285.1]
GH84+CBM32+CBM32 (1): PUW47_07830 [WEB26181.1]
GH95 (1): PUW47_01170 [WEB26673.1]
GH101+CBM32 (1): PUW47_01525 [WEB26731.1]
GH110+CBM51 (1): PUW47_06745 [WEB25999.1]
GH112 (2): PUW47_05225 (GnpA) [WEB25737.1]; PUW47_01375 (GnpA) [WEB26704.1]
GH123 (1): PUW47_08245 [WEB26253.1]
GH129 (1): PUW47_08755 [WEB27377.1]
GH136 (1): PUW47_02485 [WEB26898.1]
GH184 (1): PUW47_05490 [WEB25787.1]
GHnc (1): PUW47_02140 [WEB26833.1]
GT2 (10): PUW47_07510 [WEB26125.1]; PUW47_05845 [WEB25846.1]; PUW47_07520 [WEB26127.1]; PUW47_00630 (fragment) [WEB26573.1]; PUW47_09115 [WEB26402.1]; PUW47_00300 (fragment) [WEB26517.1]; PUW47_00345 [WEB26525.1]; PUW47_00315 [WEB26519.1]; PUW47_08750 [WEB26343.1]; PUW47_00245 [WEB26511.1]
GT4 (2): PUW47_06740 [WEB25998.1]; PUW47_04500 (GlgA) [WEB27245.1]
GT28 (1): PUW47_02960 [WEB26974.1]
GT35 (1): PUW47_00475 [WEB26547.1]
GT51 (2): PUW47_02200 [WEB26845.1]; PUW47_08990 [WEB26379.1]
GT119 (2): PUW47_02955 [WEB26973.1]; PUW47_00545 [WEB26559.1]
GTnc (1): PUW47_03850 [WEB27134.1]
CE4 (1): PUW47_00950 [WEB26634.1]
CE9 (1): PUW47_03020 (NagA) [WEB26985.1]
CBM32 (2): PUW47_07445 [WEB26112.1]; PUW47_02255 (fragment) [WEB26856.1]
CBM32+CBM32+GH20+CBM32 (1): PUW47_07915 [WEB26193.1]
CBM32+GH20 (1): PUW47_05005 [WEB25702.1]
CBM32+GH89+CBM32+CBM32+CBM32 (1): PUW47_07770 [WEB26170.1]
CBM48+GH13 (3): PUW47_08090 (GlgX) [WEB26227.1]; PUW47_03980 (GlgX) [WEB27155.1]; PUW47_03890 (GlgB) [WEB27140.1]
CBM50 (1): PUW47_02895 [WEB26965.1]

Together, these records describe Bifidobacterium bifidum VSI20.